Organism: Escherichia coli (strain 55989 / EAEC)
Category: Metabolite Pathway / Metabolic
Propagated by homology from SMP0002076

## Description
Most bacteria, including Escherichia coli, are composed of murein which protects and stabilizes the cell wall. Over half of the murein is broken down by Escherichia coli and recycled for the next generation. The main muropeptide is GlcNAc-anhydro-N-acetylmuramic acid (anhMurNAc)-l-Ala-γ-d-Glu-meso-Dap-d-Ala which enters the cytoplasm by AmpG protein. The peptide is then released from the muropeptide. 1,6-Anhydro-N-acetylmuramic acid (anhMurNAc) is recycled by its conversion to N-acetylglucosamine-phosphate (GlcNAc-P). The sugar is phosphorylated by anhydro-N-acetylmuramic acid kinase (AnmK) to produce MurNAc-P. Etherase cleaves MurNAc-P to produce N-acetyl-D-glucosamine 6-phosphate. The product can undergo further degradation or be recycled into peptidoglycan monomers. The pathway's final product is a peptidoglycan biosynthesis precursor, UDP-N-acetyl-α-D-muramate. The enzyme muropeptide ligase (mpl), attaches the recovered Ala-Glu-DAP tripeptide to the precursor UDP-N-acetyl-α-D-muramate to return to the peptide to the peptidoglycan biosynthetic pathway to synthesize the cell wall.

## Proteins
1,6-anhydro-N-acetylmuramyl-L-alanine amidase AmpD; Transcriptional regulator; Phosphomannomutase

## Genes in the diagram
lpxD, bglX, ampD, ybgI, murR, agaA, cpsG

## Compounds and other labels in the diagram
1,6-anhydro-N-acetyl-β-muramate; Acetic acid; Acetyl-CoA; Adenosine diphosphate; Adenosine triphosphate; Coenzyme A; D-glucosamine 6-phosphate; D-Lactic acid; diphosphate; GlcNAc-1,6-anhMurNAc-L-Ala-?-D-Glu-DAP-D-Ala; Glucosamine-1P; Hydrogen Ion; L-Ala-γ-D-Glu-DAP-D-Ala; Lipopolysaccharide; N-Acetyl-D-glucosamine; N-Acetyl-D-Glucosamine 6-Phosphate; N-Acetyl-glucosamine 1-phosphate; N-acetyl-β-D-glucosamine(anhydrous)-N-acetylmuramate; N-Acetylmuramate 6-phosphate; Uridine diphosphate-N-acetylglucosamine; Uridine triphosphate; Water

Pathway: 1,6-Anhydro-N-acetylmuramic Acid Recycling (SMP0474754, PW495684)